Pyridoxal 5'-phosphate salvage in Chryseobacterium panacisoli

Class: Cofactor metabolism. Proteins placed by automatic annotation (unreviewed entries).

Sub-pathway: pyridoxal 5'-phosphate from pyridoxine 5'-phosphate
Step 1 of 1: pyridoxal 5'-phosphate synthase (EC 1.4.3.5). Genes: pdxH (FW781_07965, A0A5D8ZXY3)
  pyridoxine 5'-phosphate + O2 = pyridoxal 5'-phosphate + H2O2 [RHEA:15149]
  pyridoxamine 5'-phosphate + O2 + H2O = pyridoxal 5'-phosphate + H2O2 + NH4(+) [RHEA:15817]
